A KEGG organism pathway
Organism: Saimiri boliviensis boliviensis (Bolivian squirrel monkey) (Eukaryotes > Animals > Mammals > Primates)
Derived from the reference map by orthology, which does not show that the pathway is active here.

Genes
  TYRO3 (101030138): tyrosine-protein kinase receptor TYRO3 [K05116; EC 2.7.10.1]
  101034477: CD209 antigen-like protein 2 isoform X1 [K06563]
  101039251: LOW QUALITY PROTEIN: prohibitin-like [K17080]
  101041351: prohibitin-like [K17080]
  PHB (101046330): prohibitin isoform X1 [K17080]
  104653318: LOW QUALITY PROTEIN: prohibitin-like [K17080]
  HAVCR1 (101052339): hepatitis A virus cellular receptor 1 [K20413]
  MXRA8 (101035216): matrix remodeling-associated protein 8 [K24402]

Name of this pathway: Virion - Flavivirus and Alphavirus - Saimiri boliviensis boliviensis (Bolivian squirrel monkey)
KEGG pathway sbq03264
Class: Genetic Information Processing > Information processing in viruses
